Lysine degradation - Agathobaculum sp. NTUH-O15-33
KEGG pathway agat00310
Organism: Agathobaculum sp. NTUH-O15-33 (Prokaryotes > Bacteria > Clostridia > Agathobaculum)
Genes are placed on KEGG's reference pathway by orthology. The organism may not use every step.
Class: Metabolism > Amino acid metabolism

[Reactions]
* Acetoacetyl-CoA => Acetyl-CoA. 2 Acetyl-CoA <=> CoA + Acetoacetyl-CoA (R00238, EC 2.3.1.9). Catalysed by acetyl-CoA C-acetyltransferase: RWV98_06140.
* Enzyme N6-(dihydrolipoyl)lysine => Enzyme N6-(lipoyl)lysine. Enzyme N6-(dihydrolipoyl)lysine + NAD+ <=> Enzyme N6-(lipoyl)lysine + NADH + H+ (R07618, EC 1.8.1.4). Catalysed by dihydrolipoyl dehydrogenase: lpdA (RWV98_10340).
* D-Lysine <=> 6-Amino-2-oxohexanoate. D-Lysine + 2-Oxo acid <=> 6-Amino-2-oxohexanoate + D-Amino acid (R02851, EC 2.6.1.21). Catalysed by D-alanine transaminase: RWV98_08180.
* 4-Trimethylammoniobutanal => 4-Trimethylammoniobutanoate. 4-Trimethylammoniobutanal + NAD+ + H2O <=> 4-Trimethylammoniobutanoate + NADH + H+ (R03283, EC 1.2.1.3). Catalysed by aldehyde dehydrogenase (NAD+): RWV98_04200.
